Photosynthesis > photophosphorylation > photosystem II > assembly > psbA-translation activator (HCF173)
Tripterygium wilfordii, MapMan bin assignment (PLAZA 5.0)

Identifier: 1.1.1.3.19
Parent bin: Photosynthesis > photophosphorylation > photosystem II > assembly

Genes assigned to this bin (1):
- TWI75G1320
